Organism: Homo sapiens
Evidence: text mining, prediction, high-throughput screens or automatic expansion of pathway diagrams; not curated as such by hand

Text-mined or predicted regulation:
1. PRKG1 (cGMP-dependent protein kinase 1) acts on [this gene product] [NetworKIN; PMID 17570479]
2. RPS6KA3 (Ribosomal protein S6 kinase alpha-3) acts on [this gene product] [NetworKIN; PMID 17570479]
3. Transcription factors without a cited paper, each regulates transcription of [this gene product]: AHR, AR, ARNT, ERG, FOXA2, GABPA, GTF2B, HIF1A, NCOA1, NCOA2, NCOA3, NME2, ONECUT1, SOX2, TEAD1, XBP1 [ReMap, DoRothEA confidence D]; CEBPA [JASPAR, PAZAR, DoRothEA confidence C]; CTCF, E2F1, E2F4, EGR1, FOS, GATA2, RUNX1, STAT1, TFAP2C [PAZAR, DoRothEA confidence D]; FOXA1, GATA3 [PAZAR, ReMap, DoRothEA confidence B]; SIX2 [HOCOMOCO, ReMap, DoRothEA confidence C]; SOX11 [JASPAR, ReMap, DoRothEA confidence C]
4. Phosphorylation at Ser409 by RPS6KA3 [KEA; PMID 17570479]

Target: RIMS2
Identifier: Q9UQ26
Protein name: Regulating synaptic membrane exocytosis protein 2